Spermidine biosynthesis in Streptomyces violaceusniger

Class: Amine and polyamine biosynthesis. Proteins placed by automatic annotation (unreviewed entries).

Sub-pathway: spermidine from putrescine
Step 1 of 1: spermidine synthase (EC 2.5.1.16). Genes: speE2 (SVIO_059170, A0A4D4L4G5)
  S-adenosyl 3-(methylsulfanyl)propylamine + putrescine = S-methyl-5'-thioadenosine + spermidine + H(+) [RHEA:12721]
